# Folate transport and metabolism - Methyloraptor flagellatus
KEGG pathway mflg04981
Organism: Methyloraptor flagellatus (Prokaryotes > Bacteria > Alphaproteobacteria > Methyloraptor)
Projected from a reference pathway through KEGG orthologs, so not all of it need apply to this organism.
Only part of this genome's gene assignments is listed here.
Class: Organismal Systems > Digestive system

## Genes
- glyA (ABS361_10460): glycine hydroxymethyltransferase [K00600; EC 2.1.2.1]
- glyA (ABS361_11460): glycine hydroxymethyltransferase [K00600; EC 2.1.2.1]
